Membrane Lipid Metabolism in Thermodesulfatator indicus DSM 15286
Subsystem of EMBL GEMs Thermodesulfatator indicus DSM 15286, a genome-scale metabolic model of Thermodesulfatator indicus DSM 15286. It holds 27 reactions and 4 genes.
The model file names no subsystems; reactions are grouped by the subsystem or pathway that their identifiers have in BiGG, VMH, KEGG or MetaCyc, so a group may be only a fragment of its pathway.

1. Acyl-CoA dehydrogenase (butanoyl-CoA) (ACOAD1f), EC 1.3.99.3
   Butanoyl-CoA + FAD <=> Crotonoyl-CoA + FADH2  (cytosol)

2. Acyl-CoA dehydrogenase (hexanoyl-CoA) (ACOAD2f), EC 1.3.99.3
   FAD + Hexanoyl-CoA (n-C6:0CoA) <=> FADH2 + Trans-Hex-2-enoyl-CoA  (cytosol)

3. Acyl-CoA dehydrogenase (decanoyl-CoA) (ACOAD4f), EC 1.3.99.3
   Decanoyl-CoA (n-C10:0CoA) + FAD <=> Trans-Dec-2-enoyl-CoA + FADH2  (cytosol)

4. Acyl-CoA dehydrogenase (tetradecanoyl-CoA) (ACOAD6f), EC 1.3.99.3
   FAD + Tetradecanoyl-CoA (n-C14:0CoA) <=> FADH2 + Trans-Tetradec-2-enoyl-CoA  (cytosol)

5. 3-cis-2-trans-enoyl-CoA isomerase (CTECOAI6), EC 5.3.3.8
   Tetradecenoyl-CoA (n-C14:1CoA) <=> Trans-Tetradec-2-enoyl-CoA  (cytosol)
   Genes: WP_013906945.1

6. 3-hydroxyacyl-CoA dehydratase (3-hydroxytetradecanoyl-CoA) (ECOAH6), EC 4.2.1.74
   (S)-3-Hydroxytetradecanoyl-CoA <=> H2O + Trans-Tetradec-2-enoyl-CoA  (cytosol)

7. 3-cis-2-trans-enoyl-CoA isomerase (CTECOAI7), EC 5.3.3.8
   Hexadecenoyl-CoA (n-C16:1CoA) <=> Trans-Hexadec-2-enoyl-CoA  (cytosol)
   Genes: WP_013906945.1

8. 3-hydroxyacyl-CoA dehydratase (3-hydroxyhexadecanoyl-CoA) (ECOAH7), EC 4.2.1.74
   (S)-3-Hydroxyhexadecanoyl-CoA <=> H2O + Trans-Hexadec-2-enoyl-CoA  (cytosol)

9. 3-cis-2-trans-enoyl-CoA isomerase (CTECOAI8), EC 5.3.3.8
   Octadecenoyl-CoA (n-C18:1CoA) <=> Trans-Octadec-2-enoyl-CoA  (cytosol)
   Genes: WP_013906945.1

10. 3-hydroxyacyl-CoA dehydratase (3-hydroxyoctadecanoyl-CoA) (ECOAH8), EC 4.2.1.134
   (S)-3-Hydroxyoctadecanoyl-CoA <=> H2O + Trans-Octadec-2-enoyl-CoA  (cytosol)
   Genes: WP_013908121.1

11. 3-hydroxyacyl-CoA dehydrogenase (3-oxododecanoyl-CoA) (HACD5i), EC 1.1.1.35
   (S)-3-Hydroxydodecanoyl-CoA + NAD+ => 3-Oxododecanoyl-CoA + H+ + NADH  (cytosol)
   Genes: WP_013906945.1

12. 3-hydroxyacyl-CoA dehydrogenase (3-oxotetradecanoyl-CoA) (HACD6i), EC 1.1.1.35
   (S)-3-Hydroxytetradecanoyl-CoA + NAD+ => 3-Oxotetradecanoyl-CoA + H+ + NADH  (cytosol)
   Genes: WP_013906945.1

13. 3-hydroxyacyl-CoA dehydrogenase (3-oxohexadecanoyl-CoA) (HACD7i), EC 1.1.1.35
   (S)-3-Hydroxyhexadecanoyl-CoA + NAD+ => 3-Oxohexadecanoyl-CoA + H+ + NADH  (cytosol)
   Genes: WP_013906945.1

14. Acetyl-CoA C-acyltransferase (tetradecanoyl-CoA) (r) (ACACT7r), EC 2.3.1.9
   Acetyl-CoA + Tetradecanoyl-CoA (n-C14:0CoA) <=> 3-Oxohexadecanoyl-CoA + CoA  (cytosol)

15. 3-hydroxyacyl-CoA dehydrogenase (3-oxooctadecanoyl-CoA) (HACD8i), EC 1.1.1.35
   (S)-3-Hydroxyoctadecanoyl-CoA + NAD+ => 3-Oxooctadecanoyl-CoA + H+ + NADH  (cytosol)
   Genes: WP_013906945.1

16. Acetyl-CoA acyltransferase (hexadecanoyl-CoA), (r) (ACACT8r)
   3-Oxooctadecanoyl-CoA + CoA <=> Acetyl-CoA + Palmitoyl-CoA (n-C16:0CoA)  (cytosol)

17. Acetyl-CoA carboxylase (ACCOAC), EC 6.4.1.2
   Acetyl-CoA + ATP + Bicarbonate => ADP + H+ + Malonyl-CoA + Phosphate  (cytosol)

18. Malonyl-CoA-ACP transacylase (MCOATA), EC 2.3.1.86
   Acyl carrier protein + Malonyl-CoA <=> CoA + Malonyl-[acyl-carrier protein]  (cytosol)

19. Fatty acid biosynthesis (n-C12:0) (C120SN)
   Acetoacetyl-ACP + 14 H+ + 4 Malonyl-[acyl-carrier protein] + 10 NADPH => 4 Acyl carrier protein + 4 CO2 + Dodecanoyl-ACP (n-C12:0ACP) + 5 H2O + 10 NADP+  (cytosol)

20. Acetyl-CoA ACP transacylase (ACOATA), EC 2.3.1.86
   Acyl carrier protein + Acetyl-CoA <=> Acetyl-ACP + CoA  (cytosol)
   Genes: WP_013907007.1 or WP_013908319.1

21. Beta-ketoacyl-ACP synthase (KAS14), EC 2.3.1.86
   Acetyl-ACP + H+ + Malonyl-[acyl-carrier protein] => Acyl carrier protein + Acetoacetyl-ACP + CO2  (cytosol)
   Genes: WP_013907007.1 or WP_013908319.1

22. Beta-ketoacyl-ACP synthase (2) (KAS15), EC 2.3.1.180
   Acetyl-CoA + H+ + Malonyl-[acyl-carrier protein] => Acetoacetyl-ACP + CO2 + CoA  (cytosol)
   Genes: WP_013907007.1 or WP_013908319.1

23. Malonyl-ACP decarboxylase (MACPD), EC 4.1.1.87
   H+ + Malonyl-[acyl-carrier protein] => Acetyl-ACP + CO2  (cytosol)
   Genes: WP_013907007.1 or WP_013908319.1

24. 3-hydroxyacyl-CoA dehydrogenase (acetoacetyl-CoA) (HACD1), EC 1.1.1.35
   Acetoacetyl-CoA + H+ + NADH <=> (S)-3-Hydroxybutanoyl-CoA + NAD+  (cytosol)

25. 3-hydroxyacyl-CoA dehydrogenase (acetoacetyl-CoA) (HACD1i), EC 1.1.1.35
   (S)-3-Hydroxybutanoyl-CoA + NAD+ => Acetoacetyl-CoA + H+ + NADH  (cytosol)
   Genes: WP_013906945.1

26. 3-hydroxyacyl-CoA dehydrogenase (3-oxohexanoyl-CoA) (HACD2), EC 1.1.1.35
   3-Oxohexanoyl-CoA + H+ + NADH <=> (S)-3-Hydroxyhexanoyl-CoA + NAD+  (cytosol)

27. 3-hydroxyacyl-CoA dehydrogenase (3-oxohexanoyl-CoA) (HACD2i), EC 1.1.1.35
   (S)-3-Hydroxyhexanoyl-CoA + NAD+ => 3-Oxohexanoyl-CoA + H+ + NADH  (cytosol)
   Genes: WP_013906945.1